# Photosynthesis > photophosphorylation > photosystem I > assembly and maintenance > assembly factor (HCF101)

Organism: Chara braunii
Source: MapMan bin assignment (PLAZA 5.0)

Genes assigned to this bin (1):
- CBR_g30185

Identifier: 1.1.4.3.1
Parent bin: Photosynthesis > photophosphorylation > photosystem I > assembly and maintenance
